Cysltr2
Organism: Mus musculus (translated from human by orthology)
Evidence: text mining, prediction, high-throughput screens or automatic expansion of pathway diagrams; not curated as such by hand
Identifier: Q920A1
Protein name: Cysteinyl leukotriene receptor 2

Text-mined or predicted regulation:
1. Transcription factors without a cited paper, each regulates transcription of Cysltr2: Cebpa, Ctcf, E2f1, Esr1, Foxa1, Hnf4a, Stat1, Tfap2c [PAZAR, DoRothEA confidence D]